# Glutathione metabolism - Erythranthe guttata (spotted monkey flower)
KEGG pathway egt00480
Organism: Erythranthe guttata (spotted monkey flower) (Eukaryotes > Plants > Eudicots > Lopseed family)
Genes are placed on KEGG's reference pathway by orthology. The organism may not use every step.
Class: Metabolism > Metabolism of other amino acids

Glutathione biosynthesis, glutamate => glutathione (module M00118, complete in this genome)
Step 1: L-Glutamate => gamma-L-Glutamyl-L-cysteine. ATP + L-Glutamate + L-Cysteine <=> ADP + Orthophosphate + gamma-L-Glutamyl-L-cysteine (R00894, EC 6.3.2.2). Catalysed by glutamate---cysteine ligase: GSH1 (105973753).
Step 2: gamma-L-Glutamyl-L-cysteine => Glutathione. ATP + gamma-L-Glutamyl-L-cysteine + Glycine <=> ADP + Orthophosphate + Glutathione (R00497, EC 6.3.2.3). Catalysed by glutathione synthase: GSH2 (105958302).

Further reactions
* gamma-L-Glutamyl-L-cysteine => L-Cysteine + 5-Oxoproline. gamma-L-Glutamyl-L-cysteine <=> 5-Oxoproline + L-Cysteine (R02743, EC 4.3.2.9). Catalysed by gamma-glutamylcyclotransferase, plant: 105972991, 105975356.
* 5-Oxoproline => L-Glutamate. ATP + 5-Oxoproline + 2 H2O <=> ADP + Orthophosphate + L-Glutamate (R00251, EC 3.5.2.9). Catalysed by 5-oxoprolinase (ATP-hydrolysing): OXP1 (105963153).
* NADPH + Glutathione disulfide => NADP+ + Glutathione. 2 Glutathione + NADP+ <=> Glutathione disulfide + NADPH + H+ (R00115, EC 1.8.1.7). Catalysed by glutathione reductase (NADPH): 105963104, 105964635, GR (105952570).
* Glutathione => Glutathione disulfide. Hydrogen peroxide + 2 Glutathione <=> Glutathione disulfide + 2 H2O (R00274, EC 1.11.1.9). Catalysed by glutathione peroxidase: 105967188, GPX8 (105956896), 105956922, 105973671, 105973794.
* Glutathione => Cys-Gly + L-Glutamate. Glutathione + H2O <=> Cys-Gly + L-Glutamate (R00494, EC 3.4.19.13). Catalysed by gamma-glutamyltranspeptidase / glutathione hydrolase / leukotriene-C4 hydrolase: 105965492, 105954540, 105969274, 105952122, 105952123, GGT1 (105965200).
* Cys-Gly => Glycine + L-Cysteine. Cys-Gly + H2O <=> L-Cysteine + Glycine (R00899, EC 3.4.11.1, 3.4.11.2). Catalysed by leucyl aminopeptidase: 105960245, 105961431; aminopeptidase N: 105956905.
* Glutathione <=> Glutathione disulfide. Dehydroascorbate + 2 Glutathione <=> Glutathione disulfide + Ascorbate (R01108, EC 1.8.5.1). Catalysed by glutathione dehydrogenase/transferase: DHAR3 (105959293), 105962725.
* Glutathione + L-Amino acid => (5-L-Glutamyl)-L-amino acid + Cys-Gly. Glutathione + L-Amino acid <=> Cys-Gly + (5-L-Glutamyl)-L-amino acid (R01262, EC 2.3.2.2). Catalysed by gamma-glutamyltranspeptidase / glutathione hydrolase / leukotriene-C4 hydrolase: 105965492, 105954540, 105969274, 105952122, 105952123, GGT1.
* (5-L-Glutamyl)-L-amino acid <=> 5-Oxoproline + L-Amino acid (R03749, EC 4.3.2.9). Catalysed by gamma-glutamylcyclotransferase, plant: 105972991, 105975356.
* RX + Glutathione => R-S-Glutathione. RX + Glutathione <=> Halide + R-S-Glutathione (R03522, EC 2.5.1.18). Catalysed by glutathione S-transferase: 105954110, 105954121, 105954915, 105967465, 105967500, 105955516, 105956269, 105956873, 105956925, 105957111, 105969818, 105969932, 105970139, 105970310, 105970345, 105970370, 105970371, 105970441, 105970468, 105971151, 105961555, 105973746, 105949782, GSTF12 (105961836), 105974705, 105962512, 105952900, GSTL3 (105952901); glutathione dehydrogenase/transferase: DHAR3, 105962725.
* R-S-Glutathione => R-S-Cysteinylglycine + L-Glutamate. R-S-Glutathione + H2O <=> R-S-Cysteinylglycine + L-Glutamate (R03916, EC 2.3.2.2). Catalysed by gamma-glutamyltranspeptidase / glutathione hydrolase / leukotriene-C4 hydrolase: 105965492, 105954540, 105969274, 105952122, 105952123, GGT1.
* R-S-Cysteinylglycine => S-Substituted L-cysteine + Glycine. R-S-Cysteinylglycine + H2O <=> S-Substituted L-cysteine + Glycine (R04951, EC 3.4.11.1, 3.4.11.2). Catalysed by leucyl aminopeptidase: 105960245, 105961431; aminopeptidase N: 105956905.
* Glutathione => Glutathione disulfide. 2 Glutathione + ROOH <=> Glutathione disulfide + H2O + ROH (R12578, EC 1.11.1.27). Catalysed by peroxiredoxin 6: 105970483, PER1 (105962826).
* Tryparedoxin => Tryparedoxin disulfide. 2'-Deoxyribonucleoside diphosphate + Tryparedoxin disulfide + H2O <=> Ribonucleoside diphosphate + Tryparedoxin (R08363, EC 1.17.4.1). Catalysed by ribonucleoside-diphosphate reductase subunit M1: 105973511; ribonucleoside-diphosphate reductase subunit M2: 105961057, RNR2A (105961570), TSO2 (105964380).
* Trypanothione => Trypanothione disulfide. 2'-Deoxyribonucleoside diphosphate + Trypanothione disulfide + H2O <=> Ribonucleoside diphosphate + Trypanothione (R08364, EC 1.17.4.1). Catalysed by ribonucleoside-diphosphate reductase subunit M1: 105973511; ribonucleoside-diphosphate reductase subunit M2: 105961057, RNR2A, TSO2.
* NADP+ => NADPH. Isocitrate + NADP+ <=> 2-Oxoglutarate + CO2 + NADPH + H+ (R00267, EC 1.1.1.42). Catalysed by isocitrate dehydrogenase: CICDH (105953397), 105961002, 105962164.
* NADP+ => NADPH. 6-Phospho-D-gluconate + NADP+ <=> D-Ribulose 5-phosphate + CO2 + NADPH + H+ (R01528, EC 1.1.1.44). Catalysed by 6-phosphogluconate dehydrogenase: 105955129, 105971759.
* NADP+ => NADPH. beta-D-Glucose 6-phosphate + NADP+ <=> D-Glucono-1,5-lactone 6-phosphate + NADPH + H+ (R02736, EC 1.1.1.363, 1.1.1.49). Catalysed by glucose-6-phosphate 1-dehydrogenase: 105969805, 105958000, 105951910.
* Ascorbate => Dehydroascorbate. Ascorbate + Hydrogen peroxide <=> Dehydroascorbate + 2 H2O (R00644, EC 1.11.1.11). Catalysed by L-ascorbate peroxidase: APX3 (105957766), 105959157, 105949203, TAPX (105974328), APX6 (105977246).
* Putrescine => Spermidine. S-Adenosylmethioninamine + Putrescine <=> 5'-Methylthioadenosine + Spermidine (R01920, EC 2.5.1.16). Catalysed by spermidine synthase: SPDS3 (105971653), 105974680, SPDS1 (105964849).
* Cadaverine => Aminopropylcadaverine. S-Adenosylmethioninamine + Cadaverine <=> 5'-Methylthioadenosine + Aminopropylcadaverine (R08359, EC 2.5.1.16). Catalysed by spermidine synthase: SPDS3, 105974680, SPDS1.

Compounds on the reference map, across all species
NADPH; NADP+; Acetyl-CoA; L-Glutamate; Glycine; Glutathione; Ascorbate; L-Ornithine; L-Cysteine; Glutathione disulfide; Putrescine; L-Amino acid; Spermidine; gamma-L-Glutamyl-L-cysteine; Spermine; RX; Cys-Gly; Cadaverine; 5-Oxoproline; Trypanothione; R-S-Glutathione; Trypanothione disulfide; Bis-gamma-glutamylcystine; (5-L-Glutamyl)-L-amino acid; Dehydroascorbate; S-Substituted L-cysteine; S-Substituted N-acetyl-L-cysteine; R-S-Cysteinylglycine; Glutathionylspermidine; Glutathionylspermine; Bis(glutathionyl)spermine; Bis(glutathionyl)spermine disulfide; Aminopropylcadaverine; Glutathionylaminopropylcadaverine; Homotrypanothione; Homotrypanothione disulfide; Tryparedoxin; Tryparedoxin disulfide

Modules complete in this genome
* Glutathione biosynthesis, glutamate => glutathione (M00118)

Related pathways
* Arginine biosynthesis; Alanine, aspartate and glutamate metabolism; Cysteine and methionine metabolism; Taurine and hypotaurine metabolism; Cyanoamino acid metabolism
